Pathway: Histidine metabolism - Streptomyces qinzhouensis
KEGG pathway sqz00340
Organism: Streptomyces qinzhouensis (Prokaryotes > Bacteria > Actinomycetota > Streptomyces)
Projected from a reference pathway through KEGG orthologs, so not all of it need apply to this organism.
Class: Metabolism > Amino acid metabolism

Histidine biosynthesis, PRPP => histidine (module M00026, complete in this genome)
1. 5-Phospho-alpha-D-ribose 1-diphosphate <=> 1-(5-Phospho-D-ribosyl)-ATP. 1-(5-Phospho-D-ribosyl)-ATP + Diphosphate <=> ATP + 5-Phospho-alpha-D-ribose 1-diphosphate (R01071, EC 2.4.2.17). Catalysed by ATP phosphoribosyltransferase: FQU76_04005.
2. 1-(5-Phospho-D-ribosyl)-ATP => Phosphoribosyl-AMP. 1-(5-Phospho-D-ribosyl)-ATP + H2O <=> Phosphoribosyl-AMP + Diphosphate (R04035, EC 3.6.1.31). Catalysed by phosphoribosyl-ATP pyrophosphohydrolase: FQU76_04010.
3. Phosphoribosyl-AMP => 5-(5-Phospho-D-ribosylaminoformimino)-1-(5-phosphoribosyl)-imidazole-4-carboxamide. Phosphoribosyl-AMP + H2O <=> 5-(5-Phospho-D-ribosylaminoformimino)-1-(5-phosphoribosyl)-imidazole-4-carboxamide (R04037, EC 3.5.4.19). Catalysed by phosphoribosyl-AMP cyclohydrolase: hisI (FQU76_06835).
4. 5-(5-Phospho-D-ribosylaminoformimino)-1-(5-phosphoribosyl)-imidazole-4-carboxamide <=> N-(5'-Phospho-D-1'-ribulosylformimino)-5-amino-1-(5''-phospho-D-ribosyl)-4-imidazolecarboxamide (R04640, EC 5.3.1.16). Catalysed by phosphoribosyl isomerase A: priA (FQU76_06850).
5. N-(5'-Phospho-D-1'-ribulosylformimino)-5-amino-1-(5''-phospho-D-ribosyl)-4-imidazolecarboxamide => D-erythro-1-(Imidazol-4-yl)glycerol 3-phosphate. N-(5'-Phospho-D-1'-ribulosylformimino)-5-amino-1-(5''-phospho-D-ribosyl)-4-imidazolecarboxamide + L-Glutamine <=> D-erythro-1-(Imidazol-4-yl)glycerol 3-phosphate + 1-(5'-Phosphoribosyl)-5-amino-4-imidazolecarboxamide + L-Glutamate (R04558, EC 4.3.2.10). Catalysed by imidazole glycerol-phosphate synthase subunit HisF: hisF (FQU76_06845); imidazole glycerol-phosphate synthase subunit HisH: hisH (FQU76_06855).
6. D-erythro-1-(Imidazol-4-yl)glycerol 3-phosphate => 3-(Imidazol-4-yl)-2-oxopropyl phosphate. D-erythro-1-(Imidazol-4-yl)glycerol 3-phosphate <=> 3-(Imidazol-4-yl)-2-oxopropyl phosphate + H2O (R03457, EC 4.2.1.19). Catalysed by imidazoleglycerol-phosphate dehydratase: hisB (FQU76_06860).
7. 3-(Imidazol-4-yl)-2-oxopropyl phosphate <=> L-Histidinol phosphate. L-Histidinol phosphate + 2-Oxoglutarate <=> 3-(Imidazol-4-yl)-2-oxopropyl phosphate + L-Glutamate (R03243, EC 2.6.1.9). Catalysed by histidinol-phosphate aminotransferase: FQU76_06000, FQU76_06865, hisC (FQU76_16190).
8. L-Histidinol phosphate => L-Histidinol. L-Histidinol phosphate + H2O <=> L-Histidinol + Orthophosphate (R03013, EC 3.1.3.15). Catalysed by histidinol-phosphatase: hisN (FQU76_23160), hisN (FQU76_30790).
9. L-Histidinol => L-Histidinal. L-Histidinol + NAD+ <=> L-Histidinal + NADH + H+ (R03012, EC 1.1.1.23). Catalysed by histidinol dehydrogenase: hisD (FQU76_06870).
10. L-Histidinal => L-Histidine. L-Histidinal + H2O + NAD+ <=> L-Histidine + NADH + H+ (R01163, EC 1.1.1.23). Catalysed by histidinol dehydrogenase: hisD.

Ergothioneine biosynthesis, bacteria, histidine => ergothioneine (module M01062, partly present)
1. L-Glutamate + L-Cysteine => gamma-L-Glutamyl-L-cysteine. ATP + L-Glutamate + L-Cysteine <=> ADP + Orthophosphate + gamma-L-Glutamyl-L-cysteine (R00894, EC 6.3.2.2). Catalysed by glutamate---cysteine ligase: egtA (FQU76_31360).
2. New starting compound: L-Histidine => Hercynine. L-Histidine + 3 S-Adenosyl-L-methionine + H+ <=> Hercynine + 3 S-Adenosyl-L-homocysteine (R01169, EC 2.1.1.44). Catalysed by L-histidine Nalpha-methyltransferase: egtD (FQU76_31345).
3. gamma-L-Glutamyl-L-cysteine + Hercynine => gamma-L-Glutamyl-S-(hercyn-2-yl)-L-cysteine S-oxide. Hercynine + gamma-L-Glutamyl-L-cysteine + Oxygen <=> gamma-L-Glutamyl-S-(hercyn-2-yl)-L-cysteine S-oxide + H2O (R11013, EC 1.14.99.50). Catalysed by gamma-glutamyl hercynylcysteine S-oxide synthase: FQU76_31355.
4. gamma-L-Glutamyl-S-(hercyn-2-yl)-L-cysteine S-oxide => S-(Hercyn-2-yl)-L-cysteine S-oxide. gamma-L-Glutamyl-S-(hercyn-2-yl)-L-cysteine S-oxide + H2O <=> S-(Hercyn-2-yl)-L-cysteine S-oxide + L-Glutamate (R11021, EC 3.5.1.118). Catalysed by gamma-glutamyl hercynylcysteine S-oxide hydrolase: egtC (FQU76_31350).
5. S-(Hercyn-2-yl)-L-cysteine S-oxide => Ergothioneine. Reaction R11023. No gene is listed for this step.

Further reactions
  L-Histidine => Urocanate. L-Histidine <=> Urocanate + Ammonia (R01168, EC 4.3.1.3). Catalysed by histidine ammonia-lyase: hutH (FQU76_21735).
  4-Imidazolone-5-propanoate => N-Formimino-L-glutamate. 4-Imidazolone-5-propanoate + H2O <=> N-Formimino-L-glutamate (R02288, EC 3.5.2.7). Catalysed by imidazolonepropionase: FQU76_11965.
  Imidazole-4-acetaldehyde => Imidazole-4-acetate. Imidazole-4-acetaldehyde + NAD+ + H2O <=> Imidazole-4-acetate + NADH + H+ (R04065, EC 1.2.1.3). Catalysed by aldehyde dehydrogenase (NAD+): FQU76_02815, FQU76_08370, FQU76_19255, FQU76_21595, FQU76_30950.

Modules complete in this genome
  Histidine biosynthesis, PRPP => histidine (M00026)
